FMN biosynthesis in Aquisalinus flavus

Class: Cofactor biosynthesis. Proteins placed by automatic annotation (unreviewed entries).

Sub-pathway: FMN from riboflavin (ATP route)
Step 1 of 1: riboflavin kinase (EC 2.7.1.26); FAD synthase (EC 2.7.7.2). Genes: GCM10011342_29270 (A0A8J2V3R4)
  riboflavin + ATP = FMN + ADP + H(+) [RHEA:14357]
  FMN + ATP + H(+) = FAD + diphosphate [RHEA:17237]
